L-lysine biosynthesis via DAP pathway in Hyaloperonospora arabidopsidis Emoy2

Class: Amino-acid biosynthesis. Proteins placed by automatic annotation (unreviewed entries).

Sub-pathway: (S)-tetrahydrodipicolinate from L-aspartate
Step 3 of 4: 4-hydroxy-tetrahydrodipicolinate synthase (EC 4.3.3.7). Genes: HpaG808873 (M4BR34)
  L-aspartate 4-semialdehyde + pyruvate = (2S,4S)-4-hydroxy-2,3,4,5-tetrahydrodipicolinate + H2O + H(+) [RHEA:34171]

Not placed at a step:
Other members. Genes: HpaG804841 (M4BEX3)
